Transport, Outer Membrane Porin in Microbacterium barkeri 2011 R4
Subsystem of EMBL GEMs Microbacterium barkeri 2011 R4, a genome-scale metabolic model of Microbacterium barkeri 2011 R4. It holds 49 reactions and 1 gene.
The model file names no subsystems; reactions are grouped by the subsystem or pathway that their identifiers have in BiGG, VMH, KEGG or MetaCyc, so a group may be only a fragment of its pathway.

1. 3 hydroxyphenylacetic acid transport via diffusion extracellular to periplasm (3hoxpactex)
   3 Hydroxyphenylacetic acid [extracellular space] <-> 3 Hydroxyphenylacetic acid [periplasm]
   Genes: WP_017202622.1

2. 4-aminobutyrate transport via diffusion (extracellular to periplasm) (ABUTtex)
   4-Aminobutanoate [extracellular space] <-> 4-Aminobutanoate [periplasm]

3. D-alanyl-D-alanine (DalaDala) transport via diffusion (extracellular to periplasm) (ALAALAtex)
   D-Alanyl-D-alanine [extracellular space] <-> D-Alanyl-D-alanine [periplasm]

4. AMP transport via diffusion (extracellular to periplasm) (AMPtex)
   AMP [extracellular space] <-> AMP [periplasm]

5. L-arabinose transport via diffusion (extracellular to periplasm) (ARBtex)
   L-Arabinose [extracellular space] <-> L-Arabinose [periplasm]

6. Arsenite transport via diffusion (extracellular to periplasm) (ASO3tex)
   Arsenite [extracellular space] <-> Arsenite [periplasm]

7. L-aspartate transport via diffusion (extracellular to periplasm) (ASPtex)
   L-Aspartate [extracellular space] <-> L-Aspartate [periplasm]

8. Cadmium (Cd+2) transport via diffusion (extracellular to periplasm) (CD2tex)
   Cadmium [extracellular space] <-> Cadmium [periplasm]

9. L-Cysteinylglycine transport via diffusion (extracellular to periplasm) (CGLYtex)
   Cys-Gly [extracellular space] <-> Cys-Gly [periplasm]

10. Cellobiose transport transport via diffusion extracellular to periplasm (CLBtex)
   Cellobiose [extracellular space] <-> Cellobiose [periplasm]
   Genes: WP_017202622.1

11. Cellobiose transport via permease (CLBtpp)
   Cellobiose [periplasm] -> Cellobiose [cytosol]

12. CMP transport via diffusion (extracellular to periplasm) (CMPtex)
   CMP [extracellular space] <-> CMP [periplasm]

13. Cobalt (Co+2) transport via diffusion (extracellular to periplasm) (COBALT2tex)
   Co2+ [extracellular space] <-> Co2+ [periplasm]

14. L-carnitine transport via diffusion (extracellular to periplasm) (CRNtex)
   L-Carnitine [extracellular space] <-> L-Carnitine [periplasm]

15. Cytidine transport via diffusion (extracellular to periplasm) (CYTDtex)
   Cytidine [extracellular space] <-> Cytidine [periplasm]

16. D-Alanine transport via diffusion (extracellular to periplasm) (DALAtex)
   D-Alanine [extracellular space] <-> D-Alanine [periplasm]

17. DAMP transport via diffusion (extracellular to periplasm) (DAMPtex)
   DAMP [extracellular space] <-> DAMP [periplasm]

18. D-arabinose transport via diffusion (extracellular to periplasm) (DARBtex)
   D Arabinose [extracellular space] <-> D Arabinose [periplasm]
   Genes: WP_017202622.1

19. Decanoate transport via diffusion (extracellular to periplasm) (DCAtex)
   Decanoate (n-C10:0) [extracellular space] <-> Decanoate (n-C10:0) [periplasm]

20. DCMP transport via diffusion (extracellular to periplasm) (DCMPtex)
   DCMP [extracellular space] <-> DCMP [periplasm]

21. DGMP transport via diffusion (extracellular to periplasm) (DGMPtex)
   DGMP [extracellular space] <-> DGMP [periplasm]

22. D-lactate transport via diffusion (extracellular to periplasm) (D_LACtex)
   D-Lactate [extracellular space] <-> D-Lactate [periplasm]

23. DTMP transport via diffusion (extracellular to periplasm) (DTMPtex)
   DTMP [extracellular space] <-> DTMP [periplasm]

24. Iron (II) transport via diffusion (extracellular to periplasm) (FE2tex)
   Fe2+ [extracellular space] <-> Fe2+ [periplasm]

25. D-fructose transport via diffusion (extracellular to periplasm) (FRUtex)
   D-Fructose [extracellular space] <-> D-Fructose [periplasm]

26. Fumarate transport via diffusion (extracellular to periplasm) (FUMtex)
   Fumarate [extracellular space] <-> Fumarate [periplasm]

27. Glycine betaine transport via diffusion (extracellular to periplasm) (GLYBtex)
   Glycine betaine [extracellular space] <-> Glycine betaine [periplasm]

28. GMP transport via diffusion (extracellular to periplasm) (GMPtex)
   GMP [extracellular space] <-> GMP [periplasm]

29. Guanosine transport via diffusion (extracellular to periplasm) (GSNtex)
   Guanosine [extracellular space] <-> Guanosine [periplasm]

30. H2O transport via diffusion (extracellular to periplasm) (H2Otex)
   H2O [extracellular space] <-> H2O [periplasm]
   Genes: none (spontaneous)

31. L-histidine transport via diffusion (extracellular to periplasm) (HIStex)
   L-Histidine [extracellular space] <-> L-Histidine [periplasm]

32. IMP transport via diffusion (extracellular to periplasm) (IMPtex)
   IMP [extracellular space] <-> IMP [periplasm]

33. L-leucine transport via diffusion (extracellular to periplasm) (LEUtex)
   L-Leucine [extracellular space] <-> L-Leucine [periplasm]

34. L-lactate transport via diffusion (extracellular to periplasm) (L_LACtex)
   L-Lactate [extracellular space] <-> L-Lactate [periplasm]

35. Malate transport via diffusion (extracellular to periplasm) (MALtex)
   L-Malate [extracellular space] <-> L-Malate [periplasm]

36. Methanesulfonate transport via diffusion (extracellular to periplasm) (MSO3tex)
   Methanesulfonate [extracellular space] <-> Methanesulfonate [periplasm]

37. Ammonia transport via diffusion (extracellular to periplasm) (NH4tex)
   Ammonium [extracellular space] <-> Ammonium [periplasm]
   Genes: none (spontaneous)

38. Nickel transport via diffusion (extracellular to periplasm) (NI2tex)
   Nickel [extracellular space] <-> Nickel [periplasm]

39. Octanoate transport via diffusion (extracellular to periplasm) (OCTAtex)
   Octanoate (n-C8:0) [extracellular space] <-> Octanoate (n-C8:0) [periplasm]

40. Propionate transport via diffusion (PPAtex)
   Propionate (n-C3:0) [extracellular space] <-> Propionate (n-C3:0) [periplasm]

41. L-Prolinylglycine transport via diffusion (extracellular to periplasm) (PROGLYtex)
   L-Prolinylglycine [extracellular space] <-> L-Prolinylglycine [periplasm]

42. Putrescine transport via diffusion (extracellular to periplasm) (PTRCtex)
   Putrescine [extracellular space] <-> Putrescine [periplasm]

43. Ribose transport via diffusion (extracellular to periplasm) (RIBtex)
   D-Ribose [extracellular space] <-> D-Ribose [periplasm]

44. L-serine transport via diffusion (extracellular to periplasm) (SERtex)
   L-Serine [extracellular space] <-> L-Serine [periplasm]

45. Shikimate transport via diffusion (extracellular to periplasm) (SKMtex)
   Shikimate [extracellular space] <-> Shikimate [periplasm]

46. Taurine transport via diffusion (extracellular to periplasm) (TAURtex)
   Taurine [extracellular space] <-> Taurine [periplasm]

47. UMP transport via diffusion (extracellular to periplasm) (UMPtex)
   UMP [extracellular space] <-> UMP [periplasm]

48. XMP transport via diffusion (extracellular to periplasm) (XMPtex)
   Xanthosine 5'-phosphate [extracellular space] <-> Xanthosine 5'-phosphate [periplasm]

49. L-xylulose transport via diffusion (extracellular to periplasm) (XYLUtex)
   L-Xylulose [extracellular space] <-> L-Xylulose [periplasm]